Pyrimidine synthesis in Campylobacter jejuni CJM1cam
Subsystem of AGORA2 Campylobacter jejuni CJM1cam, a genome-scale metabolic model of Campylobacter jejuni CJM1cam, version 2.01. It holds 9 reactions and 11 genes.

- 2 ATP + L-glutamine + H2O + Bicarbonate → 2 ADP + Carbamoyl phosphate + L-glutamate + 2 H+ + phosphate in the cytosol. Carbamoyl-Phosphate Synthase (Glutamine-Hydrolysing) (EC 6.3.5.5), encoded by Campylobacter_jejuni_CJM1cam__.RAST.CDS.258 and Campylobacter_jejuni_CJM1cam__.RAST.CDS.1405.
- L-aspartate + Carbamoyl phosphate → N-Carbamoyl-L-aspartate + H+ + phosphate in the cytosol. aspartate carbamoyltransferase (EC 2.1.3.2), encoded by Campylobacter_jejuni_CJM1cam__.RAST.CDS.1048.
- (S)-dihydroorotate + H2O ⇌ N-Carbamoyl-L-aspartate + H+ in the cytosol. Dihydroorotase (EC 3.5.2.3), encoded by Campylobacter_jejuni_CJM1cam__.RAST.CDS.239.
- ATP + L-glutamine + H2O + UTP → ADP + CTP + L-glutamate + 2 H+ + phosphate in the cytosol. CTP Synthase (Glutamine) (EC 6.3.4.2), encoded by Campylobacter_jejuni_CJM1cam__.RAST.CDS.26.
- (S)-dihydroorotate + Ubiquinone-8 → Orotate + Ubiquinol-8 in the cytosol. dihydoorotic acid dehydrogenase (quinone8) (EC 1.3.5.2), encoded by Campylobacter_jejuni_CJM1cam__.RAST.CDS.763.
- Orotate + 5-Phospho-alpha-D-ribose 1-diphosphate → Orotidine 5-phosphate + Diphosphate in the cytosol. Orotidine-5-phosphate pyrophosphate phosphoribosyltransferase (EC 2.4.2.10), encoded by Campylobacter_jejuni_CJM1cam__.RAST.CDS.212.
- H+ + Orotidine 5-phosphate → CO2 + UMP in the cytosol. Orotidine-5-Phosphate Decarboxylase (EC 4.1.1.23), encoded by Campylobacter_jejuni_CJM1cam__.RAST.CDS.356.
- (S)-dihydroorotate + Menaquinone 8 → Menaquinol 8 + Orotate in the cytosol. dihydroorotic acid (menaquinone-8) (EC 1.3.5.2), encoded by Campylobacter_jejuni_CJM1cam__.RAST.CDS.763.
- alpha-D-Ribose 5-phosphate + uracil ⇌ H2O + Pseudouridine 5-phosphate in the cytosol. yUMP synthetase (EC 4.2.1.70), encoded by (Campylobacter_jejuni_CJM1cam__.RAST.CDS.782 and Campylobacter_jejuni_CJM1cam__.RAST.CDS.1052) or (unknown gene and Campylobacter_jejuni_CJM1cam__.RAST.CDS.1232 and unknown genes.

Genes: Campylobacter_jejuni_CJM1cam__.RAST.CDS.1048, Campylobacter_jejuni_CJM1cam__.RAST.CDS.258, Campylobacter_jejuni_CJM1cam__.RAST.CDS.1405, Campylobacter_jejuni_CJM1cam__.RAST.CDS.26, Campylobacter_jejuni_CJM1cam__.RAST.CDS.763, Campylobacter_jejuni_CJM1cam__.RAST.CDS.239, Campylobacter_jejuni_CJM1cam__.RAST.CDS.356, Campylobacter_jejuni_CJM1cam__.RAST.CDS.212, Campylobacter_jejuni_CJM1cam__.RAST.CDS.782, Campylobacter_jejuni_CJM1cam__.RAST.CDS.1052, Campylobacter_jejuni_CJM1cam__.RAST.CDS.1232